MapMan bin: hormone metabolism > brassinosteroid > synthesis-degradation > sterols > HYD1
Species: Physcomitrium patens
Database: MapMan bin assignment (MapMan 3, cosmoss V1.6)
Identifier: 17.3.1.2.5
Parent bin: hormone metabolism > brassinosteroid > synthesis-degradation > sterols

Genes assigned to this bin (1):
- Pp1s89_30V6.1
